# Phenylalanine metabolism - Salinicola sp. JS01
KEGG pathway sajs00360
Organism: Salinicola sp. JS01 (Prokaryotes > Bacteria > other Gammaproteobacteria > Salinicola)
Projected from a reference pathway through KEGG orthologs, so not all of it need apply to this organism.
Class: Metabolism > Amino acid metabolism

Reactions:
  Phenylpyruvate <=> L-Phenylalanine. L-Phenylalanine + 2-Oxoglutarate <=> Phenylpyruvate + L-Glutamate (R00694, EC 2.6.1.1, 2.6.1.9). Catalysed by aspartate aminotransferase: QO259_04245, QO259_13040; aspartate aminotransferase: QO259_10715; histidinol-phosphate aminotransferase: hisC (QO259_00580), QO259_19640.
  Phenylacetaldehyde <=> Phenylacetic acid. Phenylacetaldehyde + NAD+ + H2O <=> Phenylacetic acid + NADH + H+ (R02536, EC 1.2.1.39). Catalysed by phenylacetaldehyde dehydrogenase: QO259_17900.
  2-Phenylacetamide => Phenylacetic acid. 2-Phenylacetamide + H2O <=> Phenylacetic acid + Ammonia (R02540, EC 3.5.1.4). Catalysed by amidase: QO259_16665.
  L-Phenylalanine => N-Acetyl-L-phenylalanine. Acetyl-CoA + L-Phenylalanine <=> CoA + N-Acetyl-L-phenylalanine (R00693, EC 2.3.1.53). Catalysed by L-phenylalanine/L-methionine N-acetyltransferase: QO259_10590.
  L-Phenylalanine => 2-Phenylacetamide. L-Phenylalanine + Oxygen <=> 2-Phenylacetamide + CO2 (R00698, EC 1.11.1.21). Catalysed by catalase-peroxidase: katG (QO259_13285), katG (QO259_15945).
